Organism: Streptomyces pactum. Proteins placed by automatic annotation (unreviewed entries).

Other members. Genes: B1H29_16295 (A0A1S6JJW0)

Pathway: acetoin degradation (ketone degradation) in Streptomyces pactum.
